A0A8I6G502
Organism: Rattus norvegicus (translated from human by orthology)
Modification: phosphorylation
Evidence: text mining, prediction, high-throughput screens or automatic expansion of pathway diagrams; not curated as such by hand; the effect may be indirect

Proteins and sites reported downstream:
1. Hspb1: Ser86 [REACH; PMID 31886853]